betulinate biosynthesis

Organism: Cucumis sativus
Source: CucumberCyc enzyme list, placed on PMN pathways by enzyme name (computationally predicted pathway/genome database)

Identifier: PWY-7067
Pathway class: Triterpenoid Biosynthesis
Linked pathways: lupeol -> lupeol biosynthesis
Evidence in the reference record: computational

Summary (from the reference record of this pathway):
Betulinate is a hydroxyl pentacyclic triterpenoic acid that occurs naturally in many plants. As many other triterpenoids betulinate (betulinic acid) has been reported to exhibit a variety of pharmacological effects such as cytotoxic activity [PMID 18835348], activation of insulin secretion in pancreatic β-cells [PMID 14733500], anti-human immunodeficiency virus (HIV) activities [PMID 19520182] and antitumor activity [PMID 20075711] by inducing apoptosis in tumor cells [PMID 15802021]. The cyclization of 2,3-oxidosqualene to form lupeol in this pathway is catalyzed by a oxidosqualene cyclase (lupeol synthase) (see lupeol biosynthesis). A microsomal cytochrome P450-dependent oxidase (CYP716A12) catalyzes a series of oxidation reactions at C-28 of the lupeol backbone which results in the formation of betulinate through the intermediates betulin and probably betulinic aldehyde. The multifunctional lupeol 28-oxidase (CYP716A12) was not only able to carry out the three sequential oxidation steps from lupeol towards betulinate but was also found to catalyze the three-step-oxidation of both α-amyrin to form ursolate (acting as α-amyrin 28-oxidase, see ursolate biosynthesis) and β-amyrin to biosynthesize oleanolate (acting as β-amyrin 28-oxidase, see oleanolate biosynthesis) [PMID 22039103]. Besides the multifunctional Medicago lupeol 28-oxidase another cytochrome P450-dependent oxidase (CYP716A15) has been identified in Vitis vinifera through coexpression analysis and shown to catalyze the same series of oxidations on C-28 of the lupeol core structure to form betulinate [PMID 22039103]. Such multifunctional cytochrome P450's functionalizing substrate backbones with a series of oxidative steps have also been reported in the formation of another triterpenoid, i.e. glycyrrhetinate (see glycyrrhetinate biosynthesis) where β-amyrin 11-oxidase (CYP88D6) and 11-oxo-β-amyrin 30-oxidase (CYP72A154) have been shown to carry out a sequential two (on C-11) and three-step substrate oxidation (on C-30), respectively [PMID 18779566] [PMID 22128119].

Reaction steps:
1. lupeol + NADPH + dioxygen + H+ => betulin + NADP+ + H2O (EC 1.14.13; RXN-13497)
   enzyme: beta-amyrin 28-monooxygenase, encoded by Cucsa.356140
2. betulin + NADPH + H+ + dioxygen => betulinic aldehyde + NADP+ + 2 H2O (EC 1.14.19; RXN-13498)
   enzyme: beta-amyrin 28-monooxygenase, encoded by Cucsa.356140
3. betulinic aldehyde + NADPH + dioxygen => betulinate + NADP+ + H2O (EC 1.14.13; RXN-13499)
   enzyme: beta-amyrin 28-monooxygenase, encoded by Cucsa.356140

Genes (1): Cucsa.356140
